Organism: Mus musculus (translated from human by orthology)
Evidence: text mining, prediction, high-throughput screens or automatic expansion of pathway diagrams; not curated as such by hand

Text-mined or predicted regulation:
Dnmt1 (DNA (cytosine-5)-methyltransferase 1) induces transcription of [this gene product] [ExTRI; PMID 20127720]
Transcription factors without a cited paper, each regulates transcription of [this gene product]: Ctcf [ENCODE-proximal]; Tfap2c [HOCOMOCO, PAZAR, DoRothEA confidence C]

Target: Elmo3
Identifier: Q8BYZ7
Protein name: Engulfment and cell motility protein 3